pyrimidine deoxyribonucleosides salvage

Organism: Olea europaea var. sylvestris
Source: Oeuropaea_sylvestrisCyc enzyme list, placed on PMN pathways by enzyme name (computationally predicted pathway/genome database)

Steps:
1. H+ + H2O + 2'-deoxycytidine => 2'-deoxyuridine + ammonium (EC 3.5.4.5; CYTIDEAM-RXN)
   enzyme: deoxycytidine deaminase, encoded by Oeu034043.1, Oeu006976.1
2. 2'-deoxyuridine + ATP => H+ + dUMP + ADP (EC 2.7.1.145, 2.7.1.21; DURIDKI-RXN)
   no enzyme is linked to this step in the database
3. a 5,10-methylenetetrahydrofolate + dUMP => dTMP + a 7,8-dihydrofolate (EC 2.1.1.45; THYMIDYLATESYN-RXN)
   enzyme: thymidylate synthase, encoded by Oeu002822.1, Oeu055605.2, Oeu003733.1
4. thymidine + ATP => H+ + dTMP + ADP (EC 2.7.1.145, 2.7.1.21; THYKI-RXN)
   enzyme: thymidine kinase, encoded by Oeu047059.2, Oeu016668.1, Oeu052839.1, Oeu052869.2, Oeu059037.1
5. 2'-deoxycytidine + a nucleoside triphosphate => dCMP + a nucleoside diphosphate + H+ (EC 2.7.1.74; DEOXYCYTIDINE-KINASE-RXN)
   enzyme: 2'-deoxycytidine kinase, encoded by Oeu004740.1, Oeu004742.1, Oeu021226.1, Oeu025391.1
   follows step 1

Genes (14): Oeu034043.1, Oeu006976.1, Oeu002822.1, Oeu055605.2, Oeu003733.1, Oeu047059.2, Oeu016668.1, Oeu052839.1, Oeu052869.2, Oeu059037.1, Oeu004740.1, Oeu004742.1, Oeu021226.1, Oeu025391.1

Identifier: PWY-7199
Pathway class: Pyrimidine Nucleotide Salvage
Part of: superpathway of pyrimidine deoxyribonucleoside salvage
Linked pathways: dTMP -> pyrimidine deoxyribonucleotide phosphorylation; dCMP -> pyrimidine deoxyribonucleotide phosphorylation
Evidence in the reference record: computational

Summary (from the reference record of this pathway):
General Background Deoxyribonucleotides are synthesised de novo at the diphosphate level through reduction of the 2’-hydroxyl group of the corresponding ribonucleotides (see pyrimidine deoxyribonucleotides de novo biosynthesis I). This reduction is mediated by the key enzyme ribonucleoside-diphosphate reductase. The de novo synthesis of ribonucleotides is very expensive, and organisms have adapted to salvage potential precursors from their environment. Since nucleotides can not be imported into the cell due to the negative charge of the phosphate groups, salvage is limited to free bases and nucleosides. Salvage is very important for many types of organisms and cells. It has been shown that in quiescent or terminally differentiated mammalian cells, resting in the G0 phase, ribonucleotide reductase is not produced due to a block during transcription and the cells rely on salvage for deoxyribonucleotides for DNA repair [PMID 3044582, 1696835]. Similarly, the salvage pathway is the sole provider of deoxyribonucleotides to be used in DNA repair or mitochondrial DNA replication in G1 cells. Studies with the plant Arabidopsis thaliana showed that uracil salvage is necessary for early development [PMID 19563437] and that uridine salvage plays a crucial role in photoassimilate allocation and partioning [PMID 21828290]. The deoxyribonucleosides enter through the cell membrane by facilitated diffusion via a low affinity, high capacity, non-concentrative nucleoside carrier protein with a wide specificity, possessed by almost all animal cells [PMID 3048401]. The next step in the salvage pathway is the phosphorylation of the nucleosides to monophosphates. Once phosphorylation occurs, the nucleotides are trapped intracellularly due to their negative charge. About This Pathway Deoxyribonucleoside kinases salvage deoxyribonucleosides by phosphorylating them at the 5' position. The key enzymes in the salvage of pyrimidine deoxyribonucleosides are thymidine kinase (EC 2.7.1.21) (which also phosphorylates deoxyuridine) and deoxycytidine kinase (EC 2.7.1.74). This salvage pathway is well characterized in bacteria [PMID 402352], mammals [PMID 7494863], and plants [PMID 22897443]. Mammalian cells contain both of these kinases. In humans deoxycytidine kinase is encoded by the DCK gene, while two isozymes, encoded by TK1 and TK2, catalyze thymidine kinase activity [PMID 6281270, 8380161]. Arabidopsis thaliana posseses two thymidine kinase genes (TK1a and TK1b), and a broad substrate range deoxynucleoside kinase encoded by a single DNK gene that can phosphorylate both 2'-deoxyuridine and 2'-deoxycytidine [PMID 22897443]. Most eubacteria also employ this salvage pathway. However, some organisms, including Escherichia coli and Salmonella enterica enterica serovar Typhi, lack the enzyme that phosphorylates deoxycytidine. The yeast Saccharomyces cerevisiae does not have any deoxyribonucleoside kinases, and thus does not possess this pathway. In addition to these two kinases, the pathway also shows how 2'-deoxycytidine can be salvaged for the synthesis of deoxythymidine nucleotides. This is enabled by deamination to 2'-deoxyuridine, followed by phosphorylation by thymidine kinase to form dUMP. The latter can be converted directly to dTMP by the action of thymidylate synthase (EC 2.1.1.45).
